PWY-8148 in Minicystis rosea
Subsystem of Minicystis-rosea (paromita98/RECONSTRUCTION-OF-GENOME-SCALE-METABOLIC-MODEL), a genome-scale metabolic model of Minicystis rosea. It holds 6 reactions.

reaction | equation | compartment | EC | gene rule | PMID
rxn00077_c0: ATP:NAD+ 2'-phosphotransferase | ATP + NAD -> H+ + ADP + NADP | cytosol | 2.7.1.23 | - | -
rxn10056_c0: NAD kinase (GTP) | NAD + GTP -> H+ + NADP + GDP | cytosol | 2.7.1.23 | - | -
rxn10057_c0: NAD kinase (dATP) | NAD + dATP -> H+ + NADP + dADP | cytosol | 2.7.1.23 | - | -
rxn10058_c0: NAD kinase (dGTP) | NAD + dGTP -> H+ + NADP + dGDP | cytosol | 2.7.1.23 | - | -
rxn10059_c0: NAD kinase (dCTP) | NAD + dCTP -> H+ + NADP + dCDP | cytosol | 2.7.1.23 | - | -
rxn10060_c0: NAD kinase (dTTP) | NAD + TTP -> H+ + NADP + dTDP | cytosol | 2.7.1.23 | - | -